Organism: Zea mays CML277
Source: MaizeGDB_E2P2_CML277 E2P2 pathway table (computationally predicted pathway/genome database)

Reactions in order:
1. (S)-(+)-allantoin [out] + H+ [out] => (S)-(+)-allantoin [in] + H+ [in] (location: inner membrane (sensu Gram-negative Bacteria))
   no enzyme is linked to this step in the database
2. (S)-(+)-allantoin + H2O => H+ + allantoate (EC 3.5.2.5)
   enzyme: allantoinase, encoded by Zm00024ab139800, Zm00024ab383100, Zm00024ab444550
3. 2 H+ + allantoate + H2O => (S)-ureidoglycine + ammonium + CO2 (EC 3.5.3.9)
   enzyme: allantoate deiminase, encoded by Zm00024ab397930
4. (S)-ureidoglycine + H2O => (S)-ureidoglycolate + ammonium (EC 3.5.3.26)
   enzyme: (S)-ureidoglycine aminohydrolase, encoded by Zm00024ab328810
5. 2 H+ + H2O + (S)-ureidoglycolate => 2 ammonium + CO2 + glyoxylate (EC 3.5.1.116)
   enzyme: ureidoglycolate amidohydrolase, encoded by Zm00024ab031540

Genes (6): Zm00024ab139800, Zm00024ab383100, Zm00024ab444550, Zm00024ab397930, Zm00024ab328810, Zm00024ab031540

Pathway name: allantoin degradation to glyoxylate II

Identifier: PWY-5692
Pathway class: Allantoin Degradation
Sub-pathways: allantoin degradation to ureidoglycolate II (ammonia producing)
Evidence in the reference record: experimental
References: PMID 10860551

Summary (from the reference record of this pathway):
As part of the allantoin degradation pathway, allantoate can be converted to S-ureidoglycolate in two routes. In one route (EC 3.5.3.4) the nitrogen is liberated as urea and in the other (EC 3.5.3.9) it is liberated as ammonia (the later route is performed in two steps, via the intermediate a (-)-ureidoglycine). In addition, there are two possible routes from S-ureidoglycolate to glyoxylate: In one route (EC 4.3.2.3) nitrogen is liberated as urea, and the other (EC 3.5.3.19) it is liberated as ammonia. There has been an ongoing debate which of these routes is used by the soy bean plant Glycine max. Early reports found that different cultivars were utilizing different routes [PMID 16664492, 16664133, 16665292, 16666035, 10944160]. Specifically, [PMID 16666035] reported that this plant is the first organism in which the whole pathway proceeds without production of urea, and this pathway is described here. It should be noted that a later study questioned this statement, suggesting that the previous investigations may have been misled by side effects of the enzyme inhibitor used. That study proposed that both cultivars are utilizing the same degradation pathway, in which the route from allantoate to S-ureidoglycolate involves the production of ammonia, while the conversion of S-ureidoglycolate to glyoxylate was carried out by EC 4.3.2.3, resulting in production of urea [PMID 15020640] (see allantoin degradation to glyoxylate III).
